Coenzyme A biosynthesis in Mesoplasma coleopterae

Class: Cofactor biosynthesis. Proteins placed by automatic annotation (unreviewed entries).

Sub-pathway: CoA from (R)-pantothenate
Step 5 of 5: dephospho-CoA kinase (EC 2.7.1.24). Genes: coaE (MCOLE_v1c02990, A0A2K8P507)
  3'-dephospho-CoA + ATP = ADP + CoA + H(+) [RHEA:18245]
